One subsystem of ecModel_batch (Yeast-Species-GEMs, ec_Dekkera_bruxellensis_GEM), a genome-scale metabolic model of Brettanomyces bruxellensis: 29 reactions and 16 genes.

1. 5-formethyltetrahydrofolate cyclo-ligase, EC 6.3.3.2
   5-formyltetrahydrofolic acid + ATP -> 5,10-methenyl-THF + ADP + phosphate  (cytoplasm)
   Genes: FAU1

2. methenyltetrahydrofolate cyclohydrolase, EC 1.5.1.5, 3.5.4.9, 6.3.4.3
   5,10-methenyl-THF + H2O -> 10-formyl-THF + H+  (cytoplasm)
   Genes: ADE3

3. glycinamide ribotide transformylase, EC 2.1.2.2
   10-formyl-THF + 5-phospho-ribosyl-glycineamide -> 5'-phosphoribosyl-N-formylglycineamide + H+ + THF  (cytoplasm)
   Genes: ADE8

4. formate-tetrahydrofolate ligase, EC 1.5.1.5, 3.5.4.9, 6.3.4.3
   ATP + formate + THF -> 10-formyl-THF + ADP + phosphate  (cytoplasm)
   Genes: ADE3

5. phosphoribosylaminoimidazolecarboxamide formyltransferase, EC 2.1.2.3, 3.5.4.10
   10-formyl-THF + AICAR -> phosphoribosyl-formamido-carboxamide + THF  (cytoplasm)
   Genes: ADE16 or ADE17

6. inosine monophosphate cyclohydrolase, EC 2.1.2.3, 3.5.4.10
   phosphoribosyl-formamido-carboxamide -> H2O + IMP  (cytoplasm)
   Genes: ADE16 or ADE17

7. inosine monophosphate cyclohydrolase (reversible), EC 2.1.2.3, 3.5.4.10
   H2O + IMP -> phosphoribosyl-formamido-carboxamide  (cytoplasm)
   Genes: ADE16 or ADE17

8. phosphoribosylaminoimidazolecarboxamide formyltransferase (reversible), EC 2.1.2.3, 3.5.4.10
   phosphoribosyl-formamido-carboxamide + THF -> 10-formyl-THF + AICAR  (cytoplasm)
   Genes: ADE16 or ADE17

9. formate-tetrahydrofolate ligase (reversible), EC 1.5.1.5, 3.5.4.9, 6.3.4.3
   10-formyl-THF + ADP + phosphate -> ATP + formate + THF  (cytoplasm)
   Genes: ADE3

10. glycine hydroxymethyltransferase, EC 2.1.2.1
   L-serine + THF -> 5,10-methylenetetrahydrofolate + H2O + L-glycine  (cytoplasm)
   Genes: SHM2

11. methylenetetrahydrofolate dehydrogenase (NAD), EC 1.5.1.15
   5,10-methylenetetrahydrofolate + NAD -> 5,10-methenyl-THF + NADH  (cytoplasm)
   Genes: MTD1

12. methylenetetrahydrofolate dehydrogenase (NADP) (reversible), EC 1.5.1.5, 3.5.4.9, 6.3.4.3
   5,10-methenyl-THF + NADPH -> 5,10-methylenetetrahydrofolate + NADP(+)  (cytoplasm)
   Genes: ADE3

13. methylenetetrahydrofolate dehydrogenase (NADP), EC 1.5.1.5, 3.5.4.9, 6.3.4.3
   5,10-methylenetetrahydrofolate + NADP(+) -> 5,10-methenyl-THF + NADPH  (cytoplasm)
   Genes: ADE3

14. thymidylate synthase, EC 2.1.1.45
   5,10-methylenetetrahydrofolate + dUMP -> dihydrofolic acid + dTMP  (cytoplasm)
   Genes: CDC21

15. glycine hydroxymethyltransferase (reversible), EC 2.1.2.1
   5,10-methylenetetrahydrofolate + H2O + L-glycine -> L-serine + THF  (cytoplasm)
   Genes: SHM2

16. 5,10-methylenetetrahydrofolate reductase (NADPH) (arm)
   5,10-methylenetetrahydrofolate + 2 H+ + NADPH -> pmet_r_0080  (cytoplasm)
   Genes: MET13 or MET12

17. 5,10-methylenetetrahydrofolate reductase (NADPH) (No1)
   pmet_r_0080 + 1.7361e-06 prot_A0A3F2XZ54 -> 5-methyltetrahydrofolate + NADP(+)  (cytoplasm)
   Genes: MET13

18. 5,10-methylenetetrahydrofolate reductase (NADPH) (No2)
   pmet_r_0080 + 1.7361e-06 prot_A0A3F2Y4D7 -> 5-methyltetrahydrofolate + NADP(+)  (cytoplasm)
   Genes: MET12

19. methenyltetrahydrofolate cyclohydrolase (reversible), EC 1.5.1.5, 3.5.4.9, 6.3.4.3
   10-formyl-THF + H+ -> 5,10-methenyl-THF + H2O  (cytoplasm)
   Genes: ADE3

20. glycine-cleavage complex (lipoamide) (No1)
   dihydrolipoamide [mitochondrion] + NAD [mitochondrion] + 3.0899e-07 prot_A0A3F2XZK2 [cytoplasm] + 3.0899e-07 prot_A0A3F2Y5R0 [cytoplasm] + 3.0899e-07 prot_A0A3F2Y993 [cytoplasm] -> H+ [mitochondrion] + lipoamide [mitochondrion] + NADH [mitochondrion]
   Genes: KGD2 and LPD1 and KGD1

21. formate-tetrahydrofolate ligase, EC 1.5.1.5, 3.5.4.9, 6.3.4.3
   ATP + formate + THF -> 10-formyl-THF + ADP + phosphate  (mitochondrion)
   Genes: MIS1

22. methionyl-tRNA formyltransferase, EC 2.1.2.9
   10-formyl-THF + Met-tRNA(Met) -> fMet-tRNA(fMet) + H+ + THF  (mitochondrion)
   Genes: FMT1

23. glycine hydroxymethyltransferase, EC 2.1.2.1
   L-serine + THF -> 5,10-methylenetetrahydrofolate + H2O + L-glycine  (mitochondrion)
   Genes: SHM1

24. methylenetetrahydrofolate dehydrogenase (NADP), EC 1.5.1.5, 3.5.4.9, 6.3.4.3
   5,10-methylenetetrahydrofolate + NADP(+) -> 5,10-methenyl-THF + NADPH  (mitochondrion)
   Genes: MIS1

25. methenyltetrahydrifikate cyclohydrolase, EC 1.5.1.5, 3.5.4.9, 6.3.4.3
   5,10-methenyl-THF + H2O -> 10-formyl-THF + H+  (mitochondrion)
   Genes: MIS1

26. formate-tetrahydrofolate ligase (reversible), EC 1.5.1.5, 3.5.4.9, 6.3.4.3
   10-formyl-THF + ADP + phosphate -> ATP + formate + THF  (mitochondrion)
   Genes: MIS1

27. methenyltetrahydrifikate cyclohydrolase (reversible), EC 1.5.1.5, 3.5.4.9, 6.3.4.3
   10-formyl-THF + H+ -> 5,10-methenyl-THF + H2O  (mitochondrion)
   Genes: MIS1

28. methylenetetrahydrofolate dehydrogenase (NADP) (reversible), EC 1.5.1.5, 3.5.4.9, 6.3.4.3
   5,10-methenyl-THF + NADPH -> 5,10-methylenetetrahydrofolate + NADP(+)  (mitochondrion)
   Genes: MIS1

29. glycine hydroxymethyltransferase (reversible), EC 2.1.2.1
   5,10-methylenetetrahydrofolate + H2O + L-glycine -> L-serine + THF  (mitochondrion)
   Genes: SHM1

Genes: FAU1, ADE3, MIS1, ADE8, SHM2, SHM1, ADE16, ADE17, FMT1, MTD1, CDC21, MET13, MET12, KGD2, LPD1, KGD1

Subsystem: One carbon pool by folate